# Mismatch repair - Pseudomonas simiae PCL1751
KEGG pathway pfw03430
Organism: Pseudomonas simiae PCL1751 (Prokaryotes > Bacteria > other Gammaproteobacteria > Pseudomonas)
Genes are placed on KEGG's reference pathway by orthology. The organism may not use every step.
Class: Genetic Information Processing > Replication and repair

Genes
- sbcB (PF1751_v1c44330): exodeoxyribonuclease I [K01141; EC 3.1.11.1]
- ligA (PF1751_v1c40970): NAD-dependent DNA ligase LigA [K01972; EC 6.5.1.2]
- ligB (PF1751_v1c51330): NAD-dependent DNA ligase LigB [K01972; EC 6.5.1.2]
- dnaE (PF1751_v1c12320): DNA polymerase III subunit alpha [K02337; EC 2.7.7.7]
- dnaN (PF1751_v1c00020): DNA polymerase III, beta chain [K02338; EC 2.7.7.7]
- holC (PF1751_v1c10120): DNA polymerase III chi subunit [K02339; EC 2.7.7.7]
- holA (PF1751_v1c48290): DNA polymerase III subunit delta [K02340; EC 2.7.7.7]
- holB (PF1751_v1c42070): DNA polymerase III subunit delta' [K02341; EC 2.7.7.7]
- dnaQ (PF1751_v1c23120): DNA polymerase III subunit epsilon [K02342; EC 2.7.7.7]
- PF1751_v1c47980: exonuclease family protein [K02342; EC 2.7.7.7]
- PF1751_v1c50530: exonuclease [K02342; EC 2.7.7.7]
- dnaX (PF1751_v1c40880): DNA polymerase III subunits gamma/tau [K02343; EC 2.7.7.7]
- ssb (PF1751_v1c49210): single-strand DNA-binding protein [K03111]
- mutS (PF1751_v1c11150): DNA mismatch repair protein MutS [K03555]
- mutL (PF1751_v1c04860): DNA mismatch repair protein [K03572]
- xseA (PF1751_v1c45330): exodeoxyribonuclease VII large subunit [K03601; EC 3.1.11.6]
- xseB (PF1751_v1c48840): exodeoxyribonuclease VII small subunit [K03602; EC 3.1.11.6]
- uvrD (PF1751_v1c54890): DNA helicase II [K03657; EC 5.6.2.4]
- PF1751_v1c14550: D12 class N6 adenine-specific DNA methyltransferase [K06223; EC 2.1.1.72]
- PF1751_v1c35730: DNA methyltransferase [K06223; EC 2.1.1.72]
- recJ (PF1751_v1c44870): single-stranded-DNA-specific exonuclease RecJ [K07462; EC 3.1.-.-]
